Aromatic Compounds Degradation, B Ketoadipate pathway in Microbacterium hominis NBRC 15708
Subsystem of EMBL GEMs Microbacterium hominis NBRC 15708, a genome-scale metabolic model of Microbacterium hominis NBRC 15708. It holds 4 reactions and 2 genes.
The model file names no subsystems; reactions are grouped by the subsystem or pathway that their identifiers have in BiGG, VMH, KEGG or MetaCyc, so a group may be only a fragment of its pathway.

1. 4 hydroxybenzoate NADPHoxygen oxidoreductase  3 hydroxylating, EC 1.14.13.33
   4-Hydroxybenzoate + H+ + NADPH + O2 -> H2O + NADP+ + 3,4-Dihydroxybenzoate  (cytosol)
   Genes: WP_060959683.1

2. Benzoate 1,2-dioxygenase, EC 1.14.12.10
   H+ + NADH + O2 + Benzoate -> NAD+ + Cis-1,2-Dihydroxycyclohexa-3,5-diene-1-carboxylate  (cytosol)

3. 1,2-dihydrodihydroxybenzoate dehydrogenase, EC 1.3.1.25
   NAD+ + Cis-1,2-Dihydroxycyclohexa-3,5-diene-1-carboxylate -> CO2 + NADH + Catechol  (cytosol)

4. Dehydroshikimate dehydratase, EC 4.2.1.118
   3-Dehydroshikimate -> H2O + 3,4-Dihydroxybenzoate  (cytosol)
   Genes: WP_060958601.1

Genes: WP_060959683.1, WP_060958601.1